Thiamine diphosphate biosynthesis in Nocardia asteroides NBRC 15531

Class: Cofactor biosynthesis. Proteins placed by automatic annotation (unreviewed entries).

Sub-pathway: 4-amino-2-methyl-5-diphosphomethylpyrimidine from 5-amino-1-(5-phospho-D-ribosyl)imidazole
Step 2 of 3: hydroxymethylpyrimidine kinase (EC 2.7.1.49); phosphooxymethylpyrimidine kinase (EC 2.7.4.7). Genes: thiD (NCAST_20_00640, U5EAI7)
  4-amino-5-hydroxymethyl-2-methylpyrimidine + ATP = 4-amino-2-methyl-5-(phosphooxymethyl)pyrimidine + ADP + H(+) [RHEA:23096]
  4-amino-2-methyl-5-(phosphooxymethyl)pyrimidine + ATP = 4-amino-2-methyl-5-(diphosphooxymethyl)pyrimidine + ADP [RHEA:19893]

Sub-pathway: thiamine phosphate from 4-amino-2-methyl-5-diphosphomethylpyrimidine and 4-methyl-5-(2-phosphoethyl)-thiazole
Step 1 of 1: thiamine phosphate synthase (EC 2.5.1.3). Genes: thiE (NCAST_20_00360, U5EAK5)
  2-(2-carboxy-4-methylthiazol-5-yl)ethyl phosphate + 4-amino-2-methyl-5-(diphosphooxymethyl)pyrimidine + 2 H(+) = thiamine phosphate + CO2 + diphosphate [RHEA:47848]
  2-[(2R,5Z)-2-carboxy-4-methylthiazol-5(2H)-ylidene]ethyl phosphate + 4-amino-2-methyl-5-(diphosphooxymethyl)pyrimidine + 2 H(+) = thiamine phosphate + CO2 + diphosphate [RHEA:47844]
  4-methyl-5-(2-phosphooxyethyl)-thiazole + 4-amino-2-methyl-5-(diphosphooxymethyl)pyrimidine + H(+) = thiamine phosphate + diphosphate [RHEA:22328]

Sub-pathway: thiamine diphosphate from thiamine phosphate
Step 1 of 1: thiamine-phosphate kinase (EC 2.7.4.16). Genes: thiL (NCAST_05_03130, U5E6H0)
  thiamine phosphate + ATP = thiamine diphosphate + ADP [RHEA:15913]

Not placed at a step:
Member: glycine oxidase (EC 1.4.3.19). Genes: thiO (NCAST_20_00370, U5E411)
  glycine + O2 + H2O = glyoxylate + H2O2 + NH4(+) [RHEA:11532]
Member: phosphomethylpyrimidine synthase (EC 4.1.99.17). Genes: thiC (NCAST_20_00830, U5E420)
  5-amino-1-(5-phospho-beta-D-ribosyl)imidazole + S-adenosyl-L-methionine = 4-amino-2-methyl-5-(phosphooxymethyl)pyrimidine + CO + 5'-deoxyadenosine + formate + L-methionine + 3 H(+) [RHEA:24840]
Member: thiazole synthase (EC 2.8.1.10). Genes: thiG (NCAST_20_00390, U5EE37)
  [ThiS sulfur-carrier protein]-C-terminal-Gly-aminoethanethioate + 2-iminoacetate + 1-deoxy-D-xylulose 5-phosphate = [ThiS sulfur-carrier protein]-C-terminal Gly-Gly + 2-[(2R,5Z)-2-carboxy-4-methylthiazol-5(2H)-ylidene]ethyl phosphate + 2 H2O + H(+) [RHEA:26297]
